L-isoleucine biosynthesis in Actinacidiphila rubida

Class: Amino-acid biosynthesis. Proteins placed by automatic annotation (unreviewed entries).

Sub-pathway: 2-oxobutanoate from pyruvate
Step 1 of 3: (R)-citramalate synthase (EC 2.3.3.21). Genes: SAMN05216267_10376 (A0A1H8RU66)
  pyruvate + acetyl-CoA + H2O = (3R)-citramalate + CoA + H(+) [RHEA:19045]

Sub-pathway: L-isoleucine from 2-oxobutanoate
Step 1 of 4: acetolactate synthase (EC 2.2.1.6). Genes: SAMN05216267_103717 (A0A1H8RUB9), SAMN05216267_103716 (A0A1H8RV71)
  2 pyruvate + H(+) = (2S)-2-acetolactate + CO2 [RHEA:25249]
Step 2 of 4: ketol-acid reductoisomerase (NADP(+)) (EC 1.1.1.86); ketol-acid reductoisomerase [NAD(P)(+)] (EC 1.1.1.383). Genes: ilvC (SAMN05216267_103715, A0A1H8RUJ4)
  (2R)-2,3-dihydroxy-3-methylbutanoate + NADP(+) = (2S)-2-acetolactate + NADPH + H(+) [RHEA:22068]
  (2R,3R)-2,3-dihydroxy-3-methylpentanoate + NADP(+) = (S)-2-ethyl-2-hydroxy-3-oxobutanoate + NADPH + H(+) [RHEA:13493]
Step 3 of 4: dihydroxy-acid dehydratase (EC 4.2.1.9). Genes: ilvD (SAMN05216267_104210, A0A1H8SG30)
  (2R)-2,3-dihydroxy-3-methylbutanoate = 3-methyl-2-oxobutanoate + H2O [RHEA:24809]
  (2R,3R)-2,3-dihydroxy-3-methylpentanoate = (S)-3-methyl-2-oxopentanoate + H2O [RHEA:27694]
Step 4 of 4: branched-chain-amino-acid transaminase (EC 2.6.1.42). Genes: SAMN05216267_10377 (A0A1H8RUS8)
  L-valine + 2-oxoglutarate = 3-methyl-2-oxobutanoate + L-glutamate [RHEA:24813]
  L-leucine + 2-oxoglutarate = 4-methyl-2-oxopentanoate + L-glutamate [RHEA:18321]
  L-isoleucine + 2-oxoglutarate = (S)-3-methyl-2-oxopentanoate + L-glutamate [RHEA:24801]

Not placed at a step:
Other members. Genes: SAMN05216267_10538 (A0A1H8TGR2)
